FMN biosynthesis in Streptomyces chartreusis

Class: Cofactor biosynthesis. Proteins placed by automatic annotation (unreviewed entries).

Sub-pathway: FMN from riboflavin (ATP route)
Step 1 of 1: riboflavin kinase (EC 2.7.1.26); FAD synthase (EC 2.7.7.2). Genes: HUT05_13605 (A0A7H8T4N5)
  riboflavin + ATP = FMN + ADP + H(+) [RHEA:14357]
  FMN + ATP + H(+) = FAD + diphosphate [RHEA:17237]
